L-threonine degradation via oxydo-reductase pathway in Salegentibacter agarivorans

Class: Amino-acid degradation. Proteins placed by automatic annotation (unreviewed entries).

Sub-pathway: glycine from L-threonine
Step 2 of 2: glycine C-acetyltransferase (EC 2.3.1.29). Genes: kbl (SAMN04488033_112132, A0A1I2MBM2)
  glycine + acetyl-CoA = (2S)-2-amino-3-oxobutanoate + CoA [RHEA:20736]
